DTTP biosynthesis in Polaribacter butkevichii

Class: Pyrimidine metabolism. Proteins placed by automatic annotation (unreviewed entries).

Member: thymidylate synthase (EC 2.1.1.45). Genes: thyA (BTO14_00590, A0A2P6CAG6)
  dUMP + (6R)-5,10-methylene-5,6,7,8-tetrahydrofolate = 7,8-dihydrofolate + dTMP [RHEA:12104]
